Organism: Kribbella jiaozuonensis. Proteins placed by automatic annotation (unreviewed entries).

Member. Genes: FDA38_17295 (A0A4V5UXB6)
  1,2-di-(9Z-octadecenoyl)-sn-glycero-3-cytidine-5'-diphosphate + 1D-myo-inositol 3-phosphate = 1,2-di-(9Z-octadecenoyl)-sn-glycero-3-phospho-(1D-myo-inositol-3-phosphate) + CMP + H(+) [RHEA:61216]
  a CDP-1,2-diacyl-sn-glycerol + 1D-myo-inositol 3-phosphate = a 1,2-diacyl-sn-glycero-3-phospho-(1D-myo-inositol-3-phosphate) + CMP + H(+) [RHEA:60504]

Pathway: phosphatidylinositol phosphate biosynthesis (phospholipid metabolism) in Kribbella jiaozuonensis.
